Organism: Pyrolobus fumarii 1A. Proteins placed by automatic annotation (unreviewed entries).

Sub-pathway: 5-phospho-alpha-D-ribose 1-diphosphate from D-ribose 5-phosphate (route I)
Step 1 of 1: ribose-phosphate diphosphokinase (EC 2.7.6.1). Genes: prs (Pyrfu_0705, G0ED15)
  D-ribose 5-phosphate + ATP = 5-phospho-alpha-D-ribose 1-diphosphate + AMP + H(+) [RHEA:15609]

Pathway: 5-phospho-alpha-D-ribose 1-diphosphate biosynthesis (metabolic intermediate biosynthesis) in Pyrolobus fumarii 1A.
